# GABA-Transaminase Deficiency (SMP0120478, PW121730)

Organism: Mus musculus
Category: Metabolite Pathway / Disease

## Description
GABA-transaminase deficiency, also known as gamma-amino butyric acid transaminase (GABA-T) deficiency, is an extremely rare autosomal recessive inborn error of metabolism (IEM) that is caused by a defect in the ABAT gene, which codes for 4-aminobutyrate (GABA) aminotransferase. This enzyme is present in several tissues in addition to brain and is most active in liver, and it catalyzes the conversion of GABA and 2-oxoglutarate into succinic semialdehyde and L-glutamate, and when it is deficient, GABA levels in the body, specifically the cerebrospinal fluid, are elevated. GABA is a neurotransmitter found in the nervous system that inhibits neurons from firing, and also affects the development of the brain, as well as regulating muscle tone. GABA-T can also convert beta-alanine and oxoglutaric acid to L-glutamic acid and malonic semialdehyde as part of the beta-alanine metabolism pathway, and when it is mutated, leads to an accumulation of beta-alanine within the cell. GABA-T deficiency is characterized by an increase of GABA levels in the cerebrospinal fluid. Symptoms of this disorder include low muscle tone and psychomotor retardation, as well as potential epilepsy and excessive sleeping. Treatment with Flumanezil, sold as Anexate, Lanexat, Mazicon or Romazicon, a GABA-A antagonist, has been tested and may be beneficial in some cases, and potentially more effective if started at a young age. It is estimated that GABA-T deficiency affects less than 1 in 1,000,000 individuals, as only five cases have been reported in literature as of 2017.

## Proteins
Glutamate decarboxylase 1 (Gad1, P48318); 4-aminobutyrate aminotransferase, mitochondrial (Abat, P61922); Dihydropyrimidine dehydrogenase [NADP(+)] (Dpyd, Q8CHR6); Beta-ureidopropionase (Upb1, Q8VC97); Dihydropyrimidinase-related protein 5 (Dpysl5, Q9EQF6); Cytosolic non-specific dipeptidase (Cndp2, Q9D1A2); Alpha-aminoadipic semialdehyde dehydrogenase (Aldh7a1, Q9DBF1); Amiloride-sensitive amine oxidase [copper-containing] (Aoc1, Q8JZQ5); Aldehyde dehydrogenase family 16 member A1 (Aldh16a1, Q571I9)

## Metabolites
1,3-Diaminopropane; 3-Aminopropionaldehyde; 3-Methylhistidine; Acetyl-CoA; Ammonia; Anserine; Carbon dioxide; Carnosine; Coenzyme A; Dihydrouracil; Hydrogen Ion; Hydrogen peroxide; L-Aspartic acid; L-Glutamic acid; L-Histidine; Malonic semialdehyde; NAD; NADH; NADP; NADPH; Oxoglutaric acid; Oxygen; Pantothenic acid; Uracil; Ureidopropionic acid; Water; β-Alanine

## Reactions
1. L-Aspartic acid => Carbon dioxide + β-Alanine; catalysed by Glutamate decarboxylase 1 (Gad1); EC 4.1.1.15; in Cytoplasm
2. Transport: β-Alanine [Extracellular Space] => β-Alanine [Cytoplasm]
3. β-Alanine + Oxoglutaric acid => Malonic semialdehyde + L-Glutamic acid; catalysed by 4-aminobutyrate aminotransferase, mitochondrial (Abat); in Mitochondrial Matrix
4. Coenzyme A + Malonic semialdehyde + NAD => Acetyl-CoA + Carbon dioxide + NADH; catalysed by Methylmalonate-semialdehyde dehydrogenase [acylating], mitochondrial (Aldh7a1); in Mitochondrial Matrix
5. Oxygen + Water + 1,3-Diaminopropane => 3-Aminopropionaldehyde + Hydrogen peroxide + Ammonia; catalysed by Membrane primary amine oxidase (Aoc1); EC 1.4.3.21; in Cell Membrane
6. Water + 3-Aminopropionaldehyde + NAD => β-Alanine + NADH + Hydrogen Ion; catalysed by Aldehyde dehydrogenase, mitochondrial (Aldh16a1); EC 1.2.1.3; in Mitochondrial Matrix
7. Anserine + Water => 3-Methylhistidine + β-Alanine; catalysed by Beta-Ala-His dipeptidase (Cndp2); EC 3.4.13.20; in Extracellular Space
8. Water + Carnosine => L-Histidine + β-Alanine; catalysed by Beta-Ala-His dipeptidase (Cndp2); EC 3.4.13.20; in Extracellular Space
9. Water + Dihydrouracil <=> Ureidopropionic acid; catalysed by Dihydropyrimidinase (Dpysl5); EC 3.5.2.2; in Cytoplasm
10. Ureidopropionic acid + Water <=> Carbon dioxide + β-Alanine + Ammonia; catalysed by Beta-ureidopropionase (Upb1); EC 3.5.1.6; in Cytoplasm
11. Dihydrouracil + NADP <=> Uracil + NADPH; catalysed by Dihydropyrimidine dehydrogenase [NADP(+)] (Dpyd); EC 1.3.1.2; in Cytoplasm

## Linked pathways
Intestinal Microflora via Pantothenic acid, β-Alanine; Pyrimidine Metabolism (SMP0000046) via Uracil; Aspartate Metabolism (SMP0000067) via L-Aspartic acid; Propanoate Metabolism (SMP0000016) via Malonic semialdehyde; Pantothenate and CoA Biosynthesis (SMP0000027) via Pantothenic acid

## References
PMID 28411234, PMID 16141072, PMID 15489334, PMID 15749831, PMID 12106047, PMID 11471062, PMID 21183079